Organism: Umbelopsis vinacea. Proteins placed by automatic annotation (unreviewed entries).

Sub-pathway: (S)-3-hydroxy-3-methylglutaryl-CoA from 3-isovaleryl-CoA
Step 2 of 3: methylcrotonoyl-CoA carboxylase (EC 6.4.1.4). Genes: INT44_008907 (A0A8H7Q162), INT44_003077 (A0A8H7Q7A4)
  3-methylbut-2-enoyl-CoA + hydrogencarbonate + ATP = 3-methyl-(2E)-glutaconyl-CoA + ADP + phosphate + H(+) [RHEA:13589]

Not placed at a step:
Member: propionyl-CoA carboxylase (EC 6.4.1.3). Genes: INT44_007629 (A0A8H7PL00)
  butanoyl-CoA + hydrogencarbonate + ATP = (2S)-ethylmalonyl-CoA + ADP + phosphate + H(+) [RHEA:59520]
  propanoyl-CoA + hydrogencarbonate + ATP = (S)-methylmalonyl-CoA + ADP + phosphate + H(+) [RHEA:23720]

Pathway: L-leucine degradation (amino-acid degradation) in Umbelopsis vinacea.
